Organism: Pseudobacillus wudalianchiensis. Proteins placed by automatic annotation (unreviewed entries).

Member: UDP-N-acetylglucosamine diphosphorylase (EC 2.7.7.23); glucosamine-1-phosphate N-acetyltransferase (EC 2.3.1.157). Genes: glmU (A8F95_20915, A0A1B9B680)
  N-acetyl-alpha-D-glucosamine 1-phosphate + UTP + H(+) = UDP-N-acetyl-alpha-D-glucosamine + diphosphate [RHEA:13509]
  alpha-D-glucosamine 1-phosphate + acetyl-CoA = N-acetyl-alpha-D-glucosamine 1-phosphate + CoA + H(+) [RHEA:13725]

Pathway: LPS lipid A biosynthesis (bacterial outer membrane biogenesis) in Pseudobacillus wudalianchiensis.
